EMBL GEMs Thiomicrospira microaerophila ASL8 2: Glycolysis / Gluconeogenesis
Organism: Thiomicrospira microaerophila ASL8 2
20 reactions and 26 genes.
The model file names no subsystems; reactions are grouped by the subsystem or pathway that their identifiers have in BiGG, VMH, KEGG or MetaCyc, so a group may be only a fragment of its pathway.

1. Enolase, EC 4.2.1.11
   D-Glycerate 2-phosphate <-> H2O + Phosphoenolpyruvate  (cytosol)
   Genes: WP_044406114.1

2. Pyruvate kinase, EC 2.7.1.40
   ADP + H+ + Phosphoenolpyruvate -> ATP + Pyruvate  (cytosol)
   Genes: WP_044406427.1 or WP_044406721.1 or WP_044407789.1

3. Pyruvate dehydrogenase, EC 2.3.1.12
   CoA + NAD+ + Pyruvate -> Acetyl-CoA + CO2 + NADH  (cytosol)
   Genes: WP_044409618.1 and WP_044409621.1 and WP_044409624.1

4. Phosphoenolpyruvate synthase, EC 2.7.9.2
   ATP + H2O + Pyruvate -> AMP + 2 H+ + Phosphoenolpyruvate + Phosphate  (cytosol)
   Genes: WP_044410637.1

5. Glucose-1-phosphatase, EC 3.1.3.10
   D-Glucose 1-phosphate + H2O -> D-Glucose + Phosphate  (periplasm)

6. Hexokinase (D-glucose:ATP), EC 2.7.1.2
   ATP + D-Glucose -> ADP + D-Glucose 6-phosphate + H+  (cytosol)
   Genes: WP_083944983.1

7. Glucose-6-phosphate isomerase, EC 5.3.1.9
   D-Glucose 6-phosphate <-> D-Fructose 6-phosphate  (cytosol)
   Genes: WP_044410058.1

8. Phosphofructokinase, EC 2.7.1.11
   ATP + D-Fructose 6-phosphate -> ADP + D-Fructose 1,6-bisphosphate + H+  (cytosol)
   Genes: WP_044409847.1

9. Fructose-bisphosphate aldolase, EC 4.1.2.13
   D-Fructose 1,6-bisphosphate <-> Dihydroxyacetone phosphate + Glyceraldehyde 3-phosphate  (cytosol)
   Genes: WP_044406724.1

10. Triose-phosphate isomerase, EC 5.3.1.1
   Dihydroxyacetone phosphate <-> Glyceraldehyde 3-phosphate  (cytosol)
   Genes: WP_044407431.1

11. Glyceraldehyde-3-phosphate dehydrogenase, EC 1.2.1.59
   Glyceraldehyde 3-phosphate + NAD+ + Phosphate <-> 3-Phospho-D-glyceroyl phosphate + H+ + NADH  (cytosol)
   Genes: WP_044406716.1 or WP_044412131.1

12. Glyceraldehyde-3-phosphate dehydrogenase (NAD(P)+) (phosphorylating), EC 1.2.1.59
   3-Phospho-D-glyceroyl phosphate + H+ + NADPH -> Glyceraldehyde 3-phosphate + NADP+ + Phosphate  (cytosol)
   Genes: WP_044412131.1

13. Phosphoglycerate kinase, EC 2.7.2.3
   3-Phospho-D-glycerate + ATP <-> 3-Phospho-D-glyceroyl phosphate + ADP  (cytosol)
   Genes: WP_044406718.1

14. Fructose-bisphosphatase, EC 3.1.3.11
   D-Fructose 1,6-bisphosphate + H2O -> D-Fructose 6-phosphate + Phosphate  (cytosol)
   Genes: WP_044409813.1 or WP_052501401.1

15. Phosphoglycerate mutase, EC 5.4.2.12
   D-Glycerate 2-phosphate <-> 3-Phospho-D-glycerate  (cytosol)
   Genes: WP_044406134.1 or WP_044406993.1 or WP_044411363.1

16. 1,4-alpha-glucan branching enzyme (glycogen -> bglycogen), EC 2.4.1.18
   Glycogen -> Branching glycogen  (cytosol)
   Genes: WP_044409474.1

17. Glycogen debranching enzyme (bglycogen -> glycogen), EC 2.4.1.18
   Branching glycogen -> Glycogen  (cytosol)

18. Glycogen phosphorylase
   Glycogen + Phosphate -> D-Glucose 1-phosphate  (cytosol)
   Genes: WP_044409468.1 or WP_044409474.1

19. Glucose-1-phosphate adenylyltransferase, EC 2.7.7.27
   ATP + D-Glucose 1-phosphate + H+ -> ADPglucose + Diphosphate  (cytosol)
   Genes: WP_044409481.1

20. Glycogen synthase (ADPGlc), EC 2.4.1.21
   ADPglucose -> ADP + Glycogen + H+  (cytosol)
   Genes: WP_044409471.1 or WP_052501554.1

Genes: WP_044406114.1, WP_044406724.1, WP_044409813.1, WP_052501401.1, WP_044406716.1, WP_044412131.1, WP_044409474.1, WP_044409468.1, WP_044409471.1, WP_052501554.1, WP_044409481.1, WP_083944983.1, WP_044409618.1, WP_044409621.1, WP_044409624.1, WP_044409847.1, WP_044410058.1, WP_044406718.1, WP_044406134.1, WP_044406993.1, WP_044411363.1, WP_044410637.1, WP_044406427.1, WP_044406721.1, WP_044407789.1, WP_044407431.1